Organism: Triticum aestivum
Source: MapMan bin assignment (PLAZA 5.0)

Genes assigned to this bin (3):
- LOC123055156 (ubiquinone biosynthesis protein COQ4 homolog, mitochondrial)
- LOC123191007 (ubiquinone biosynthesis protein COQ4 homolog, mitochondrial)
- TraesCS2B03G1458100

MapMan bin: Coenzyme metabolism > prenylquinone biosynthesis > accessory protein activities > accessory protein (COQ4)
Identifier: 7.8.5.1
Parent bin: Coenzyme metabolism > prenylquinone biosynthesis > accessory protein activities
